Cobalamin (Cbl) metabolism

Organism: Gallus gallus
Source: Reactome R-GGA-9759218; GO: cobalamin metabolic process (GO:0009235)

Inferred computationally, by protein orthology, from the curated human pathway; names of forms and residue numbers follow that pathway's proteins.

References, PMID: 33797888

Parent pathway: Cobalamin (Cbl, vitamin B12) transport and metabolism

Steps in order:

Reaction 1: MMACHC dealkylates RCbl
Equation: RCbl + GSH + MMACHC → H+ + MMACHC:cob(I)alamin + R-GSH
Compartment: cytosol
Catalysed by: MMACHC, transferase activity, transferring alkyl or aryl (other than methyl) groups (EC 2.5, 2.5.1)
Where:
  RCbl = R-cob(III)alamin
  GSH = glutathionate(1-)
  MMACHC:cob(I)alamin = complex of MMACHC, B12s
  B12s = cob(I)alamin(1-)
  R-GSH = S-substituted glutathione(1-)
References, PMID: 16311595, 19447654, 19801555, 21697092
Follows, from another pathway: ABCD4:LMBRD1 transports RCbl from lysosomal lumen to cytosol (in Transport of RCbl within the body)
Next: step 2

Reaction 2: 2 cob(I)alamin + H(+) + NAD(+) => 2 cob(II)alamin + NADH
Equation: NAD + H+ + 2 MMACHC:cob(I)alamin → NADH + 2 MMACHC:cob(II)alamin
Compartment: cytosol
Catalysed by: Protein, oxidoreductase activity (EC 1)
Where:
  MMACHC:cob(II)alamin = complex of B12r, MMACHC
  B12r = cob(II)alamin
References, PMID: 33797888, 4390543
Next: step 4

Reaction 3: MMACHC decyanates CNCbl
Equation: NADPH + H+ + 2 MMACHC + 2 CNCbl → 2 MMACHC:cob(II)alamin + 2 HCN + NADP+
Compartment: cytosol
Catalysed by: MMACHC, cyanocobalamin reductase (cyanide-eliminating) (NADP+) activity (EC 1.16.1.6)
Where:
  CNCbl = cyanocob(III)alamin
  HCN = hydrogen cyanide
References, PMID: 18779575, 20657474, 21697092
Follows, from another pathway: ABCD4:LMBRD1 transports RCbl from lysosomal lumen to cytosol (in Transport of RCbl within the body)
Next: step 4

Reaction 4: MMACHC:cob(II)alamin binds MMADHC
Equation: MMACHC:cob(II)alamin + MMADHC → MMACHC:MMADHC:cob(II)alamin
Compartment: cytosol
Catalysed by: MMADHC, molecular carrier activity
Where:
  MMACHC:MMADHC:cob(II)alamin = complex of MMACHC:cob(II)alamin, MMADHC
References, PMID: 18385497, 21071249, 22832074, 33797888, 23270877
Next: step 5, step 9

Reaction 5: cob(II)alamin is transferred from MMACHC:MMADHC:cob(II)alamin to MTRR:MTR
Equation: MMACHC:MMADHC:cob(II)alamin + MTRR:MTR → MTRR:MTR:cob(II)alamin + MMACHC + MMADHC
Compartment: cytosol
Catalysed by: MTRR:MTR, molecular carrier activity (active unit: MTRR)
Where:
  MTRR:MTR = complex of MTR:Zn2+, MTRR:FMN:FAD
  MTR:Zn2+ = complex of Zn2+, MTR
  MTRR:FMN:FAD = complex of FMN, MTRR, FAD(3-)
  MTRR:MTR:cob(II)alamin = complex of B12r, MTRR:MTR
References, PMID: 21071249, 22832074, 33797888, 17892308, 19243433, 17477549, 23270877
Next: step 6

Reaction 6: MTRR reduces cob(II)alamin to meCbl
Equation: 2 MTRR:MTR:cob(II)alamin + 2 SAM + NADPH → 2 SAH + 2 MTRR:MTR:MeCbl + H+ + NADP+
Compartment: cytosol
Catalysed by: MTRR:MTR:cob(II)alamin, [methionine synthase] reductase (NADPH) activity (active unit: MTRR:FMN:FAD) (EC 1.16.1.8)
Where:
  SAM = S-adenosyl-L-methionine zwitterion
  SAH = S-adenosyl-L-homocysteine zwitterion
  MTRR:MTR:MeCbl = complex of MTR:Zn2+:MeCbl, MTRR:FMN:FAD
  MTR:Zn2+:MeCbl = complex of MeCbl, Zn2+, MTR
  MeCbl = methylcobalamin
References, PMID: 12375236, 10484769, 10444342, 17892308, 19243433, 17477549, 10978155
Next: step 7

Reaction 7: Methionine is reformed
Equation: MTRR:MTR:MeCbl + HCYS → L-Met + MTRR:MTR:cob(I)alamin
Compartment: cytosol
Catalysed by: MTRR:MTR:MeCbl, methionine synthase activity (active unit: MTR) (EC 2.1.1.13)
Where:
  HCYS = L-homocysteine zwitterion
  L-Met = L-methionine zwitterion
  MTRR:MTR:cob(I)alamin = complex of MTR:Zn2+:cob(I)alamin, MTRR:FMN:FAD
  MTR:Zn2+:cob(I)alamin = complex of Zn2+, MTR, B12s
References, PMID: 8968737, 10978155
Follows, from another pathway: FPGS-2 transforms 5-methyl-THF to 5-methyl-THFPG (in Metabolism of folate and pterines); MTHFR dimer reduces 5,10-methylene-THFPG to 5-methyl-THFPG (in Metabolism of folate and pterines); AHCY:NAD+ tetramer hydrolyses AdoHcy (in Sulfur amino acid metabolism)
Next: step 8
Leads on, in another pathway, to: MAT1A multimers transfer Ado from ATP to L-Met (in Sulfur amino acid metabolism)

Reaction 8: MTR transfers CH3 group from 5-methyl-THF to cob(I)alamin
Equation: 5-methyl-THF + MTRR:MTR:cob(I)alamin → MTRR:MTR:MeCbl + THF
Compartment: cytosol
Catalysed by: MTRR:MTR:cob(I)alamin, methionine synthase activity (active unit: MTR) (EC 2.1.1.13)
Where:
  5-methyl-THF = (6S)-5-methyltetrahydrofolate(2-)
  THF = (6S)-5,6,7,8-tetrahydrofolate(2-)
References, PMID: 8968737

Reaction 9: MMADHC targets cytosolic cob(II)alamin for entry to mitochondria
Equation: MMACHC:MMADHC:cob(II)alamin [cytosol] → B12r [mitochondrial matrix] + MMACHC [cytosol] + MMADHC [cytosol]
Catalysed by: MMACHC:MMADHC:cob(II)alamin [cytosol], molecular carrier activity (active unit: MMADHC)
References, PMID: 22156578, 18385497, 33797888
Next: step 10

Reaction 10: MMAB adenosylates cob(I)alamin
Equation: FADH2 + 2 B12r + 2 ATP → FAD + 3 H+ + 2 PPP + 2 AdoCbl
Compartment: mitochondrial matrix
Catalysed by: 3xMMAB, corrinoid adenosyltransferase activity (active unit: MMAB) (EC 2.5.1.17)
Where:
  PPP = triphosphate ion
  AdoCbl = cobamamide
  3xMMAB = complex of 3 MMAB
References, PMID: 12438653, 18251506, 12514191, 33797888, 15913339, 30282455
Next: step 11

Reaction 11: MMAA:MUT binds AdoCbl
Equation: 2xMMAA:2xMUT + AdoCbl → 2xMMAA:2xMUT:AdoCbl
Compartment: mitochondrial matrix
Catalysed by: 2xMMAA:2xMUT, molecular carrier activity (active unit: MMAA)
Where:
  2xMMAA:2xMUT = complex of 2xMMAA, 2xMUT
  2xMMAA = complex of 2 MMAA
  2xMUT = complex of 2 MUT
  2xMMAA:2xMUT:AdoCbl = complex of 2xMMAA:2xMUT, AdoCbl
References, PMID: 12438653, 15523652, 2567699, 16281286
Leads on, in another pathway, to: MUT isomerises L-MM-CoA to SUCC-CoA (in Propionyl-CoA catabolism)

Members (7): MMAA, MMAB, MMACHC, MMADHC, MTR, MTRR, MUT